Organism: Eragrostis curvula
Source: MapMan bin assignment (PLAZA 5.0)

Genes assigned to this bin (3):
- EJB05_02004
- EJB05_29860
- EJB05_29894

MapMan bin: Coenzyme metabolism > iron-sulfur cluster assembly machinery > plastidial SUF system > assembly phase > SUF-SE sulfur transfer complex > cysteine desulfurase component NFS2
Identifier: 7.11.1.1.2.1
Parent bin: Coenzyme metabolism > iron-sulfur cluster assembly machinery > plastidial SUF system > assembly phase > SUF-SE sulfur transfer complex
